Organism: Halalkalibacter krulwichiae. Proteins placed by automatic annotation (unreviewed entries).

Sub-pathway: XMP from IMP
Step 1 of 1: IMP dehydrogenase (EC 1.1.1.205). Genes: guaB_1 (BkAM31D_00065, A0A1X9M873)
  IMP + NAD(+) + H2O = XMP + NADH + H(+) [RHEA:11708]

Pathway: XMP biosynthesis via de novo pathway (purine metabolism) in Halalkalibacter krulwichiae.
